Organism: Bacillus pumilus SAFR-032. Proteins placed by automatic annotation (unreviewed entries).

Other members. Genes: BPUM_2617 (A8FGA8), BPUM_2619 (A8FGB0)

Pathway: acetoin degradation (ketone degradation) in Bacillus pumilus SAFR-032.
